thioredoxin pathway

Organism: Sorghum bicolor
Source: SorghumBicolorCyc table of 20230103 (computationally predicted pathway/genome database)

Identifier: THIOREDOX-PWY
Pathway class: Reductant Biosynthesis
Evidence in the reference record: experimental

Summary (from the reference record of this pathway):
General background: Thioredoxins are ubiquitous small proteins, i.e. thiol:disulfide oxidoreductases, which contain a reactive disulfide bridge. Therefore reduced thioredoxins have the ability to regulate a vast number of physiological functions by reducing disulfide bridges on target proteins. The so oxidized thiredoxins are then reduced back by thioredoxin reductases; the cyclic process referred to as thioredoxin system [PMID 15012197]. Thioredoxins are found in different cellular components such as cytosol (TRXh), mitochondria and chloroplasts (TRXm, f, x and y). Those thioredoxins are reduced by different electron donor systems; the chloroplastic thioredoxins using ferredoxin and the cytosolic/mitochondrial thioredoxins NADPH as electron source [PMID 15642341]. About the pathway: Two genes (NTRA, NTRB) encoding cytosolic and mitochondrial isoforms of thioredoxin disulfide reductase have been identified and partially characterized in Arabidopsis thaliana [PMID 8308900]. Using knock-out mutants of Arabidopsis the two genes have been shown to both express two splice variants each, encoding for cytosolic and mitochondrial isoforms. The results indicate that NTRA codes mainly for the cytosolic isoform and NTRB represents the major mitochondrial form [PMID 8308900] [PMID 15642341]. Recently a third isoform NTRC has been identified in rice which counterpart in Arabidopsis thaliana appears to be involved in plant protection against oxidative stress [PMID 15292215].

Reactions in order:
1. an oxidized thioredoxin + NADPH + H+ => a reduced thioredoxin + NADP+ (EC 1.8.1.9; THIOREDOXIN-REDUCT-NADPH-RXN)
   enzyme: thioredoxin reductase, encoded by Sobic.010G135000, Sobic.010G216200, Sobic.003G418500, Sobic.003G163700, Sobic.003G163500, Sobic.009G073000, Sobic.005G154000, Sobic.008G117800, Sobic.004G300900, Sobic.004G156900, Sobic.004G262300, Sobic.004G216600, Sobic.007G162300, Sobic.001G197600, Sobic.001G010900, Sobic.006G054600, Sobic.006G141700, Sobic.002G039100, Sobic.002G401800, Sobic.002G035000
   follows step 2
2. a reduced thioredoxin + an oxidized electron carrier => an oxidized thioredoxin + a reduced two electron carrier (THIOREDOXIN-RXN)
   no enzyme is linked to this step in the database

Genes (20): Sobic.010G135000, Sobic.010G216200, Sobic.003G418500, Sobic.003G163700, Sobic.003G163500, Sobic.009G073000, Sobic.005G154000, Sobic.008G117800, Sobic.004G300900, Sobic.004G156900, Sobic.004G262300, Sobic.004G216600, Sobic.007G162300, Sobic.001G197600, Sobic.001G010900, Sobic.006G054600, Sobic.006G141700, Sobic.002G039100, Sobic.002G401800, Sobic.002G035000
